Complex: Predicted complex ABHD8-ART1-OR52N5
Organism: Homo sapiens
Complex Portal accession: CPX-19205

Components:
- ART1 (GPI-linked NAD(P)(+)--arginine ADP-ribosyltransferase 1, UniProt P52961)
- OR52N5 (Olfactory receptor 52N5, UniProt Q8NH56)
- ABHD8 (Protein ABHD8, UniProt Q96I13)

hu.MAP: huMAP3_05397.1
Evidence: machine learning method evidence used in automatic assertion (ECO:0008004)